Pathway: Autophagy - other - Chiloscyllium plagiosum (whitespotted bambooshark)
KEGG pathway cpla04136
Organism: Chiloscyllium plagiosum (whitespotted bambooshark) (Eukaryotes > Animals > other Vertebrates > Cartilaginous fishes)
The steps and any description are KEGG's general ones. This genome's genes are matched to them by orthology.
Class: Cellular Processes > Transport and catabolism

Autophagy is a degradative pathway for the removal of cytoplasmic materials in eukaryotic cells, and is characterized by the formation of a double-membrane structure called the autophagosome, either in a housekeeping capacity or during stress and senescence. The process of autophagy could be divided into several stages: induction, vesicle nucleation, elongation and closure, and fusion and digestion. Most essential autophagic machineries are conserved throughout eukaryotes (see map04140 for animals and map04138 for fungi). This map is for other eukaryotes including plants and protists, where autophagy related genes (ATGs) play similar roles in the life cycle. However, autophagy has been relatively less studied in lower eukaryotes.

Interactions and regulation (reference wiring, genes placed by orthology):
- rptor binds mtor.
- mtor binds mlst8.
- The complex of rptor + mtor + mlst8 inhibits the complex of ulk2 + atg13 + atg101 by phosphorylation.
- The complex of rptor + mtor + mlst8 activates igbp1.
- igbp1 activates ppp2cb/122556586 [PPP2C].
- ppp2cb/122556586 [PPP2C] inhibits the complex of ulk2 + atg13 + atg101 by dephosphorylation.
- ulk2 activates atg13.
- atg13 binds atg101.
- pik3c3 activates 1-Phosphatidyl-D-myo-inositol by phosphorylation.
- atg16l2/atg16l1/122555765 [ATG16L1] binds atg5.
- The complex of atg16l2/atg16l1/122555765 [ATG16L1] + atg5 indirectly activates gabarapa/gabarapl2.
- The complex of atg16l2/atg16l1/122555765 [ATG16L1] + atg5 activates atg3.
- atg3 activates gabarapa/gabarapl2.
- atg4da group (atg4da, atg4c, atg4b, atg4a) activates gabarapa/gabarapl2.
- atg4da group inhibits the complex of gabarapa/gabarapl2 + Phosphatidylethanolamine.
- atg7 activates gabarapa/gabarapl2.

Genes:
- pik3c3 (122548121): phosphatidylinositol 3-kinase catalytic subunit type 3 [K00914; EC 2.7.1.137]
- ppp2cb (122539461): serine\/threonine-protein phosphatase 2A catalytic subunit beta isoform [K04382; EC 3.1.3.16]
- 122556586: serine\/threonine-protein phosphatase 2A catalytic subunit alpha isoform [K04382; EC 3.1.3.16]
- mtor (122540208): serine/threonine-protein kinase mTOR isoform X1 [K07203; EC 2.7.11.1]
- rptor (122562353): regulatory-associated protein of mTOR [K07204]
- mlst8 (122560745): target of rapamycin complex subunit lst8 isoform X1 [K08266]
- ulk2 (122563926): serine/threonine-protein kinase ULK2 isoform X1 [K08269; EC 2.7.11.1]
- atg13 (122557952): autophagy-related protein 13 isoform X1 [K08331]
- pik3r4 (122564418): phosphoinositide 3-kinase regulatory subunit 4 [K08333; EC 2.7.11.1]
- becn1 (122539863): beclin-1 isoform X1 [K08334]
- atg7 (122558953): ubiquitin-like modifier-activating enzyme ATG7 isoform X1 [K08337]
- atg5 (122548417): autophagy protein 5 isoform X1 [K08339]
- gabarapa (122543386): GABA(A) receptor-associated protein a [K08341]
- gabarapl2 (122558301): gamma-aminobutyric acid receptor-associated protein-like 2 [K08341]
- atg4da (122552302): cysteine protease ATG4D isoform X1 [K08342; EC 3.4.22.-]
- atg4c (122554437): cysteine protease ATG4C isoform X1 [K08342; EC 3.4.22.-]
- atg4b (122555694): cysteine protease ATG4B isoform X1 [K08342; EC 3.4.22.-]
- atg4a (122557374): cysteine protease ATG4A [K08342; EC 3.4.22.-]
- atg3 (122555154): ubiquitin-like-conjugating enzyme ATG3 isoform X1 [K08343]
- igbp1 (122557330): immunoglobulin-binding protein 1 [K17606]
- atg16l2 (122550962): autophagy-related protein 16-1-like isoform X1 [K17890]
- atg16l1 (122555764): autophagy-related protein 16-1-like isoform X1 [K17890]
- 122555765: uncharacterized protein LOC122555765 isoform X1 [K17890]
- atg2b (122553319): autophagy-related protein 2 homolog B-like isoform X1 [K17906]
- atg9b (122548792): autophagy-related protein 9B [K17907]
- atg9a (122551864): autophagy-related protein 9A [K17907]
- wipi2 (122560807): WD repeat domain phosphoinositide-interacting protein 2 [K17908]
- wipi1 (122562187): WD repeat domain phosphoinositide-interacting protein 1 isoform X1 [K17908]
- atg101 (122555406): autophagy-related protein 101 [K19730]
